Cobalamin transport and metabolism - Woeseia oceani
KEGG pathway woc04980
Organism: Woeseia oceani (Prokaryotes > Bacteria > other Gammaproteobacteria > Woeseia)
The steps and any description are KEGG's general ones. This genome's genes are matched to them by orthology.
Class: Organismal Systems > Digestive system

## Interactions and regulation (reference wiring, genes placed by orthology)
* Key: -> activation, -| inhibition, => induced expression, =| repressed expression, --- binding, -+- dissociation, ..> indirect effect, -/- lost interaction, ... state change.
* BA177_03300 [MMAB] -> Cob(II)alamin (binding/association)

## Genes
* BA177_03300: ATP:cob(I)alamin adenosyltransferase [K00798; EC 2.5.1.17]
* BA177_12555: methionine synthase [K00548; EC 2.1.1.13]
